Organism: Nocardia brasiliensis ATCC 700358. Proteins placed by automatic annotation (unreviewed entries).

Member: apolipoprotein N-acyltransferase (EC 2.3.1.269). Genes: lnt (O3I_026470, K0EU08)
  N-terminal S-1,2-diacyl-sn-glyceryl-L-cysteinyl-[lipoprotein] + a glycerophospholipid = N-acyl-S-1,2-diacyl-sn-glyceryl-L-cysteinyl-[lipoprotein] + a 2-acyl-sn-glycero-3-phospholipid + H(+) [RHEA:48228]

Pathway: lipoprotein biosynthesis (N-acyl transfer) (protein modification) in Nocardia brasiliensis ATCC 700358.
